Organism: Bos taurus

Receptors in cell-cell communication lists:
- ITGA8: listed by ConnectomeDB2025; inferred from the human pair; PMID 11470831
- ITGB1 (Integrin beta-1): listed by ConnectomeDB2025; inferred from the human pair; PMID 11470831

Ligand: NPNT